Thiamine biosynthesis in Aurantiacibacter gangjinensis JCM 15420

Genome GCF_001886695.1 (Alphaproteobacteria); 6 of 11 orthologous groups present.

- ThiC, 4-amino-2-methyl-5-hydroxymethylpyrimidine (HMP) synthase ThiC (COG0422; EC 4.1.99.17): BMF35_RS05770 (WP_047007272.1, 626 aa)
  5-amino-1-(5-phospho-beta-D-ribosyl)imidazole + S-adenosyl-L-methionine = 4-amino-2-methyl-5-(phosphooxymethyl)pyrimidine + CO + 5'-deoxyadenosine + formate + L-methionine + 3 H(+)
- ThiD, Hydroxymethylpyrimidine/phosphomethylpyrimidine kinase (COG0351; EC 2.7.1.49;EC 2.7.4.7): BMF35_RS12585 (WP_047007789.1, 252 aa)
  4-amino-5-hydroxymethyl-2-methylpyrimidine + ATP = 4-amino-2-methyl-5-(phosphooxymethyl)pyrimidine + ADP + H(+); 4-amino-2-methyl-5-(phosphooxymethyl)pyrimidine + ATP = 4-amino-2-methyl-5-(diphosphooxymethyl)pyrimidine + ADP
- ThiS, Sulfur carrier protein ThiS (COG2104): BMF35_RS03235 (WP_082115675.1, 331 aa)
- ThiE, Thiamine monophosphate synthase (COG0352; EC 2.5.1.3): BMF35_RS02205 (WP_047006733.1, 188 aa), BMF35_RS08840 (WP_047005626.1, 207 aa)
  (1) 2-[(2R,5Z)-2-carboxy-4-methylthiazol-5(2H)-ylidene]ethyl phosphate + 4-amino-2-methyl-5-(diphosphooxymethyl)pyrimidine + 2 H(+) = thiamine phosphate + CO2 + diphosphate. (2) 2-(2-carboxy-4-methylthiazol-5-yl)ethyl phosphate + 4-amino-2-methyl-5-(diphosphooxymethyl)pyrimidine + 2 H(+) = thiamine phosphate + CO2 + diphosphate. (3) 4-methyl-5-(2-phosphooxyethyl)-thiazole + 4-amino-2-methyl-5-(diphosphooxymethyl)pyrimidine + H(+) = thiamine phosphate + diphosphate
- ThiG, Thiazole synthase ThiGH, ThiG subunit (COG2022; EC 2.8.1.10): BMF35_RS03235 (WP_082115675.1, 331 aa)
  [ThiS sulfur-carrier protein]-C-terminal-Gly-aminoethanethioate + 2-iminoacetate + 1-deoxy-D-xylulose 5-phosphate = [ThiS sulfur-carrier protein]-C-terminal Gly-Gly + 2-[(2R,5Z)-2-carboxy-4-methylthiazol-5(2H)-ylidene]ethyl phosphate + 2 H2O + H(+)
- ThiL, Thiamine monophosphate kinase (COG0611; EC 2.7.4.16): BMF35_RS12020 (WP_047006131.1, 294 aa)
  thiamine phosphate + ATP = thiamine diphosphate + ADP
Not found in this genome: ThiI (COG0301), ThiH (COG1060), ThiM (COG2145), ThiN (COG1564), ThiR (COG1992)
